Organism: Cladophialophora yegresii CBS 114405. Proteins placed by automatic annotation (unreviewed entries).

Other members. Genes: A1O7_04013 (W9W5S5)

Pathway: L-lysine degradation via saccharopine pathway (amino-acid degradation) in Cladophialophora yegresii CBS 114405.
